Reactions with no subsystem in Homo sapiens (part 5 of 7)
Subsystem of ecHumanGEM_batch (ecModels, model), a genome-scale metabolic model of Homo sapiens. It holds 3224 reactions and 3224 genes.

reaction | equation | compartment | EC | gene rule | PMID
draw_prot_Q5VZV1 | 29.5641 prot_pool -> prot_Q5VZV1 | cytosol | - | METTL21C | -
draw_prot_Q5VZY2 | 30.3944 prot_pool -> prot_Q5VZY2 | cytosol | - | PLPP4 | -
draw_prot_Q5W0Z9 | 42.277 prot_pool -> prot_Q5W0Z9 | cytosol | - | ZDHHC20 | -
draw_prot_Q5XG87 | 82.36 prot_pool -> prot_Q5XG87 | cytosol | - | TENT4A | -
draw_prot_Q5XPI4 | 148.514 prot_pool -> prot_Q5XPI4 | cytosol | - | RNF123 | -
draw_prot_Q63HM1 | 33.9913 prot_pool -> prot_Q63HM1 | cytosol | - | AFMID | -
draw_prot_Q63HR2 | 152.58 prot_pool -> prot_Q63HR2 | cytosol | - | TNS2 | -
draw_prot_Q643R3 | 57.2188 prot_pool -> prot_Q643R3 | cytosol | - | LPCAT4 | -
draw_prot_Q674R7 | 101.018 prot_pool -> prot_Q674R7 | cytosol | - | ATG9B | -
draw_prot_Q67FW5 | 40.7128 prot_pool -> prot_Q67FW5 | cytosol | - | QTGAL | -
draw_prot_Q68CK6 | 64.2708 prot_pool -> prot_Q68CK6 | cytosol | - | ACSM2B | -
draw_prot_Q68CP4 | 73.2928 prot_pool -> prot_Q68CP4 | cytosol | - | HGSNAT | -
draw_prot_Q68CQ7 | 41.9349 prot_pool -> prot_Q68CQ7 | cytosol | - | GLT8D1 | -
draw_prot_Q68DD2 | 95.0816 prot_pool -> prot_Q68DD2 | cytosol | - | PLA2G4F | -
draw_prot_Q68DX3 | 144.281 prot_pool -> prot_Q68DX3 | cytosol | - | FRMPD2 | -
draw_prot_Q68J44 | 25.3353 prot_pool -> prot_Q68J44 | cytosol | - | DUSP29 | -
draw_prot_Q695T7 | 71.1091 prot_pool -> prot_Q695T7 | cytosol | - | SLC6A19 | -
draw_prot_Q6B8I1 | 20.6575 prot_pool -> prot_Q6B8I1 | cytosol | - | DUSP13B | -
draw_prot_Q6BCY4 | 31.458 prot_pool -> prot_Q6BCY4 | cytosol | - | CYB5R2 | -
draw_prot_Q6DT37 | 172.458 prot_pool -> prot_Q6DT37 | cytosol | - | CDC42BPG | -
draw_prot_Q6E213 | 38.0931 prot_pool -> prot_Q6E213 | cytosol | - | AWAT2 | -
draw_prot_Q6GMR7 | 58.303 prot_pool -> prot_Q6GMR7 | cytosol | - | FAAH2 | -
draw_prot_Q6GMV1 | 21.1323 prot_pool -> prot_Q6GMV1 | cytosol | - | ENSG00000189366 | -
draw_prot_Q6IA69 | 79.2842 prot_pool -> prot_Q6IA69 | cytosol | - | NADSYN1 | -
draw_prot_Q6IB77 | 33.9238 prot_pool -> prot_Q6IB77 | cytosol | - | GLYAT | -
draw_prot_Q6IPR3 | 29.7938 prot_pool -> prot_Q6IPR3 | cytosol | - | TYW3 | -
draw_prot_Q6IPT4 | 35.8916 prot_pool -> prot_Q6IPT4 | cytosol | - | CYB5R5 | -
draw_prot_Q6IS24 | 67.7504 prot_pool -> prot_Q6IS24 | cytosol | - | GALNT17 | -
draw_prot_Q6J9G0 | 47.5764 prot_pool -> prot_Q6J9G0 | cytosol | - | STYK1 | -
draw_prot_Q6JQN1 | 118.833 prot_pool -> prot_Q6JQN1 | cytosol | - | ACAD10 | -
draw_prot_Q6L9W6 | 114.974 prot_pool -> prot_Q6L9W6 | cytosol | - | B4GALNT3 | -
draw_prot_Q6NT32 | 63.9258 prot_pool -> prot_Q6NT32 | cytosol | - | CES5A | -
draw_prot_Q6NT55 | 61.9578 prot_pool -> prot_Q6NT55 | cytosol | - | CYP4F22 | -
draw_prot_Q6NUI2 | 87.835 prot_pool -> prot_Q6NUI2 | cytosol | - | GPAT2 | -
draw_prot_Q6NUN0 | 64.7595 prot_pool -> prot_Q6NUN0 | cytosol | - | ACSM5 | -
draw_prot_Q6NUS8 | 59.1502 prot_pool -> prot_Q6NUS8 | cytosol | - | UGT3A1 | -
draw_prot_Q6NVY1 | 43.4818 prot_pool -> prot_Q6NVY1 | cytosol | - | HIBCH | -
draw_prot_Q6P0Q8 | 196.435 prot_pool -> prot_Q6P0Q8 | cytosol | - | MAST2 | -
draw_prot_Q6P1A2 | 56.0343 prot_pool -> prot_Q6P1A2 | cytosol | - | LPCAT3 | -
draw_prot_Q6P1J6 | 163.079 prot_pool -> prot_Q6P1J6 | cytosol | - | PLB1 | -
draw_prot_Q6P1M0 | 72.0636 prot_pool -> prot_Q6P1M0 | cytosol | - | SLC27A4 | -
draw_prot_Q6P1Q9 | 43.4256 prot_pool -> prot_Q6P1Q9 | cytosol | - | METTL2B | -
draw_prot_Q6P2M8 | 38.4996 prot_pool -> prot_Q6P2M8 | cytosol | - | PNCK | -
draw_prot_Q6P2P2 | 94.5005 prot_pool -> prot_Q6P2P2 | cytosol | - | PRMT9 | -
draw_prot_Q6P3R8 | 81.4447 prot_pool -> prot_Q6P3R8 | cytosol | - | NEK5 | -
draw_prot_Q6P4F1 | 56.0938 prot_pool -> prot_Q6P4F1 | cytosol | - | POFUT3 | -
draw_prot_Q6P531 | 50.5092 prot_pool -> prot_Q6P531 | cytosol | - | GGT6 | -
draw_prot_Q6P5Z2 | 99.42 prot_pool -> prot_Q6P5Z2 | cytosol | - | PKN3 | -
draw_prot_Q6P9A2 | 69.56 prot_pool -> prot_Q6P9A2 | cytosol | - | GALNT18 | -
draw_prot_Q6P9G0 | 26.6888 prot_pool -> prot_Q6P9G0 | cytosol | - | CYB5D1 | -
draw_prot_Q6PCB7 | 71.1076 prot_pool -> prot_Q6PCB7 | cytosol | - | SLC27A1 | -
draw_prot_Q6PCD5 | 85.0934 prot_pool -> prot_Q6PCD5 | cytosol | - | RFWD3 | -
draw_prot_Q6PCE3 | 70.4408 prot_pool -> prot_Q6PCE3 | cytosol | - | PGM2L1 | -
draw_prot_Q6PF06 | 36.1237 prot_pool -> prot_Q6PF06 | cytosol | - | TRMT10B | -
draw_prot_Q6PFW1 | 159.52 prot_pool -> prot_Q6PFW1 | cytosol | - | PPIP5K1 | -
draw_prot_Q6PHR2 | 53.4442 prot_pool -> prot_Q6PHR2 | cytosol | - | ULK3 | -
draw_prot_Q6PIF2 | 24.6893 prot_pool -> prot_Q6PIF2 | cytosol | - | SYCE2 | -
draw_prot_Q6PII5 | 31.5571 prot_pool -> prot_Q6PII5 | cytosol | - | HAGHL | -
draw_prot_Q6PIY7 | 56.0272 prot_pool -> prot_Q6PIY7 | cytosol | - | TENT2 | -
draw_prot_Q6PKH6 | 24.5854 prot_pool -> prot_Q6PKH6 | cytosol | - | DHRS4L2 | -
draw_prot_Q6PRD7 | 25.9594 prot_pool -> prot_Q6PRD7 | cytosol | - | CEMP1 | -
draw_prot_Q6Q0C0 | 74.6085 prot_pool -> prot_Q6Q0C0 | cytosol | - | TRAF7 | -
draw_prot_Q6Q788 | 41.2123 prot_pool -> prot_Q6Q788 | cytosol | - | APOA5 | -
draw_prot_Q6QHC5 | 37.197 prot_pool -> prot_Q6QHC5 | cytosol | - | DEGS2 | -
draw_prot_Q6QHF9 | 70.2891 prot_pool -> prot_Q6QHF9 | cytosol | - | PAOX | -
draw_prot_Q6R6M4 | 59.6183 prot_pool -> prot_Q6R6M4 | cytosol | - | USP17L2 | -
draw_prot_Q6SA08 | 37.454 prot_pool -> prot_Q6SA08 | cytosol | - | TSSK4 | -
draw_prot_Q6STE5 | 55.0157 prot_pool -> prot_Q6STE5 | cytosol | - | SMARCD3 | -
draw_prot_Q6T4P5 | 76.0368 prot_pool -> prot_Q6T4P5 | cytosol | - | PLPPR3 | -
draw_prot_Q6UB35 | 105.789 prot_pool -> prot_Q6UB35 | cytosol | - | MTHFD1L | -
draw_prot_Q6UVY6 | 69.6518 prot_pool -> prot_Q6UVY6 | cytosol | - | MOXD1 | -
draw_prot_Q6UWE0 | 83.5934 prot_pool -> prot_Q6UWE0 | cytosol | - | LRSAM1 | -
draw_prot_Q6UWM9 | 60.2538 prot_pool -> prot_Q6UWM9 | cytosol | - | UGT2A3 | -
draw_prot_Q6UWP7 | 48.9197 prot_pool -> prot_Q6UWP7 | cytosol | - | LCLAT1 | -
draw_prot_Q6UWQ5 | 16.6539 prot_pool -> prot_Q6UWQ5 | cytosol | - | LYZL1 | -
draw_prot_Q6UWR7 | 50.2406 prot_pool -> prot_Q6UWR7 | cytosol | - | ENPP6 | -
draw_prot_Q6UWU2 | 74.1574 prot_pool -> prot_Q6UWU2 | cytosol | - | GLB1L | -
draw_prot_Q6UWV6 | 51.4933 prot_pool -> prot_Q6UWV6 | cytosol | - | ENPP7 | -
draw_prot_Q6UWW8 | 62.2816 prot_pool -> prot_Q6UWW8 | cytosol | - | CES3 | -
draw_prot_Q6UX04 | 53.8465 prot_pool -> prot_Q6UX04 | cytosol | - | CWC27 | -
draw_prot_Q6UX53 | 27.7746 prot_pool -> prot_Q6UX53 | cytosol | - | TMT1B | -
draw_prot_Q6UX72 | 43.7511 prot_pool -> prot_Q6UX72 | cytosol | - | B3GNT9 | -
draw_prot_Q6UX98 | 30.1756 prot_pool -> prot_Q6UX98 | cytosol | - | ZDHHC24 | -
draw_prot_Q6VVB1 | 42.2923 prot_pool -> prot_Q6VVB1 | cytosol | - | NHLRC1 | -
draw_prot_Q6VVX0 | 57.3587 prot_pool -> prot_Q6VVX0 | cytosol | - | CYP2R1 | -
draw_prot_Q6XPS3 | 61.1112 prot_pool -> prot_Q6XPS3 | cytosol | - | TPTE2 | -
draw_prot_Q6XQN6 | 57.578 prot_pool -> prot_Q6XQN6 | cytosol | - | NAPRT | -
draw_prot_Q6XUX3 | 105.205 prot_pool -> prot_Q6XUX3 | cytosol | - | DSTYK | -
draw_prot_Q6Y1H2 | 28.3681 prot_pool -> prot_Q6Y1H2 | cytosol | - | HACD2 | -
draw_prot_Q6Y288 | 56.5633 prot_pool -> prot_Q6Y288 | cytosol | - | B3GLCT | -
draw_prot_Q6YFQ2 | 10.5288 prot_pool -> prot_Q6YFQ2 | cytosol | - | COX6B2 | -
draw_prot_Q6YP21 | 51.3998 prot_pool -> prot_Q6YP21 | cytosol | - | KYAT3 | -
draw_prot_Q6ZMB0 | 42.7479 prot_pool -> prot_Q6ZMB0 | cytosol | - | B3GNT6 | -
draw_prot_Q6ZMG9 | 44.8894 prot_pool -> prot_Q6ZMG9 | cytosol | - | CERS6 | -
draw_prot_Q6ZMQ8 | 144.569 prot_pool -> prot_Q6ZMQ8 | cytosol | - | LMTK1 | -
draw_prot_Q6ZMR3 | 36.5069 prot_pool -> prot_Q6ZMR3 | cytosol | - | LDHAL6A | -
draw_prot_Q6ZMZ0 | 77.9247 prot_pool -> prot_Q6ZMZ0 | cytosol | - | RNF19B | -
draw_prot_Q6ZN16 | 147.436 prot_pool -> prot_Q6ZN16 | cytosol | - | MAP3K15 | -
draw_prot_Q6ZNC8 | 56.5567 prot_pool -> prot_Q6ZNC8 | cytosol | - | MBOAT1 | -
draw_prot_Q6ZNF0 | 50.4792 prot_pool -> prot_Q6ZNF0 | cytosol | - | ACP7 | -
draw_prot_Q6ZNI0 | 49.3183 prot_pool -> prot_Q6ZNI0 | cytosol | - | GCNT7 | -
draw_prot_Q6ZNR0 | 18.1617 prot_pool -> prot_Q6ZNR0 | cytosol | - | TMEM91 | -
draw_prot_Q6ZPD8 | 38.5926 prot_pool -> prot_Q6ZPD8 | cytosol | - | DGAT2L6 | -
draw_prot_Q6ZQW0 | 47.0748 prot_pool -> prot_Q6ZQW0 | cytosol | - | IDO2 | -
draw_prot_Q6ZS86 | 59.1555 prot_pool -> prot_Q6ZS86 | cytosol | - | GK5 | -
draw_prot_Q6ZT12 | 212.432 prot_pool -> prot_Q6ZT12 | cytosol | - | UBR3 | -
draw_prot_Q6ZT21 | 49.4522 prot_pool -> prot_Q6ZT21 | cytosol | - | TMPPE | -
draw_prot_Q6ZV29 | 145.733 prot_pool -> prot_Q6ZV29 | cytosol | - | PNPLA7 | -
draw_prot_Q6ZVD8 | 146.75 prot_pool -> prot_Q6ZVD8 | cytosol | - | PHLPP2 | -
draw_prot_Q6ZVT0 | 75.0412 prot_pool -> prot_Q6ZVT0 | cytosol | - | TTLL10 | -
draw_prot_Q6ZWL3 | 60.7236 prot_pool -> prot_Q6ZWL3 | cytosol | - | CYP4V2 | -
draw_prot_Q6ZWT7 | 59.5261 prot_pool -> prot_Q6ZWT7 | cytosol | - | MBOAT2 | -
draw_prot_Q709F0 | 87.2826 prot_pool -> prot_Q709F0 | cytosol | - | ACAD11 | -
draw_prot_Q70CQ1 | 79.1974 prot_pool -> prot_Q70CQ1 | cytosol | - | USP49 | -
draw_prot_Q70CQ2 | 404.23 prot_pool -> prot_Q70CQ2 | cytosol | - | USP34 | -
draw_prot_Q70CQ3 | 58.5025 prot_pool -> prot_Q70CQ3 | cytosol | - | USP30 | -
draw_prot_Q70CQ4 | 146.651 prot_pool -> prot_Q70CQ4 | cytosol | - | USP31 | -
draw_prot_Q70EK9 | 79.7553 prot_pool -> prot_Q70EK9 | cytosol | - | USP51 | -
draw_prot_Q70EL2 | 91.7323 prot_pool -> prot_Q70EL2 | cytosol | - | USP45 | -
draw_prot_Q70EL4 | 122.809 prot_pool -> prot_Q70EL4 | cytosol | - | USP43 | -
draw_prot_Q70JA7 | 100.284 prot_pool -> prot_Q70JA7 | cytosol | - | CHSY3 | -
draw_prot_Q712K3 | 27.1657 prot_pool -> prot_Q712K3 | cytosol | - | UBE2R2 | -
draw_prot_Q75N03 | 54.5191 prot_pool -> prot_Q75N03 | cytosol | - | CBLL1 | -
draw_prot_Q75T13 | 105.382 prot_pool -> prot_Q75T13 | cytosol | - | PGAP1 | -
draw_prot_Q76G19 | 86.1702 prot_pool -> prot_Q76G19 | cytosol | - | PDZD4 | -
draw_prot_Q76I76 | 158.215 prot_pool -> prot_Q76I76 | cytosol | - | SSH2 | -
draw_prot_Q76KP1 | 116.513 prot_pool -> prot_Q76KP1 | cytosol | - | B4GALNT4 | -
draw_prot_Q76MJ5 | 102.48 prot_pool -> prot_Q76MJ5 | cytosol | - | ERN2 | -
draw_prot_Q76N89 | 179.552 prot_pool -> prot_Q76N89 | cytosol | - | HECW1 | -
draw_prot_Q7KZI7 | 87.9101 prot_pool -> prot_Q7KZI7 | cytosol | - | MARK2 | -
draw_prot_Q7L0Y3 | 47.3464 prot_pool -> prot_Q7L0Y3 | cytosol | - | TRMT10C | -
draw_prot_Q7L1S5 | 52.0543 prot_pool -> prot_Q7L1S5 | cytosol | - | CHST9 | -
draw_prot_Q7L1T6 | 59.4731 prot_pool -> prot_Q7L1T6 | cytosol | - | CYB5R4 | -
draw_prot_Q7L266 | 32.0542 prot_pool -> prot_Q7L266 | cytosol | - | ASRGL1 | -
draw_prot_Q7L2J0 | 74.3548 prot_pool -> prot_Q7L2J0 | cytosol | - | MEPCE | -
draw_prot_Q7L5N7 | 60.2073 prot_pool -> prot_Q7L5N7 | cytosol | - | LPCAT2 | -
draw_prot_Q7L7X3 | 116.069 prot_pool -> prot_Q7L7X3 | cytosol | - | TAOK1 | -
draw_prot_Q7LFX5 | 64.9256 prot_pool -> prot_Q7LFX5 | cytosol | - | CHST15 | -
draw_prot_Q7LG56 | 40.736 prot_pool -> prot_Q7LG56 | cytosol | - | RRM2B | -
draw_prot_Q7LGA3 | 41.8808 prot_pool -> prot_Q7LGA3 | cytosol | - | HS2ST1 | -
draw_prot_Q7LGC8 | 54.7056 prot_pool -> prot_Q7LGC8 | cytosol | - | CHST3 | -
draw_prot_Q7RTV2 | 25.7218 prot_pool -> prot_Q7RTV2 | cytosol | - | GSTA5 | -
draw_prot_Q7Z2D5 | 82.9823 prot_pool -> prot_Q7Z2D5 | cytosol | - | PLPPR4 | -
draw_prot_Q7Z2T5 | 81.7466 prot_pool -> prot_Q7Z2T5 | cytosol | - | TRMT1L | -
draw_prot_Q7Z2W4 | 101.431 prot_pool -> prot_Q7Z2W4 | cytosol | - | ZC3HAV1 | -
draw_prot_Q7Z2Z1 | 210.856 prot_pool -> prot_Q7Z2Z1 | cytosol | - | TICRR | -
draw_prot_Q7Z2Z2 | 125.429 prot_pool -> prot_Q7Z2Z2 | cytosol | - | EFL1 | -
draw_prot_Q7Z3B4 | 55.4347 prot_pool -> prot_Q7Z3B4 | cytosol | - | NUP54 | -
draw_prot_Q7Z3E1 | 76.2265 prot_pool -> prot_Q7Z3E1 | cytosol | - | TIPARP | -
draw_prot_Q7Z3V4 | 123.097 prot_pool -> prot_Q7Z3V4 | cytosol | - | UBE3B | -
draw_prot_Q7Z419 | 33.6963 prot_pool -> prot_Q7Z419 | cytosol | - | RNF144B | -
draw_prot_Q7Z449 | 61.9867 prot_pool -> prot_Q7Z449 | cytosol | - | CYP2U1 | -
draw_prot_Q7Z4G4 | 53.4204 prot_pool -> prot_Q7Z4G4 | cytosol | - | TRMT11 | -
draw_prot_Q7Z4J2 | 36.2734 prot_pool -> prot_Q7Z4J2 | cytosol | - | GLT6D1 | -
draw_prot_Q7Z4L0 | 8.1286 prot_pool -> prot_Q7Z4L0 | cytosol | - | COX8C | -
draw_prot_Q7Z4N8 | 61.1258 prot_pool -> prot_Q7Z4N8 | cytosol | - | P4HA3 | -
draw_prot_Q7Z4T8 | 51.427 prot_pool -> prot_Q7Z4T8 | cytosol | - | GALNTL5 | -
draw_prot_Q7Z4W1 | 25.9128 prot_pool -> prot_Q7Z4W1 | cytosol | - | DCXR | -
draw_prot_Q7Z569 | 67.3039 prot_pool -> prot_Q7Z569 | cytosol | - | BRAP | -
draw_prot_Q7Z5J1 | 34.2882 prot_pool -> prot_Q7Z5J1 | cytosol | - | HSD11B1L | -
draw_prot_Q7Z5Q5 | 100.306 prot_pool -> prot_Q7Z5Q5 | cytosol | - | POLN | -
draw_prot_Q7Z5W3 | 33.2 prot_pool -> prot_Q7Z5W3 | cytosol | - | BCDIN3D | -
draw_prot_Q7Z6E9 | 201.563 prot_pool -> prot_Q7Z6E9 | cytosol | - | RBBP6 | -
draw_prot_Q7Z6J0 | 93.1285 prot_pool -> prot_Q7Z6J0 | cytosol | - | SH3RF1 | -
draw_prot_Q7Z6L0 | 34.9448 prot_pool -> prot_Q7Z6L0 | cytosol | - | PRRT2 | -
draw_prot_Q7Z6Z7 | 481.887 prot_pool -> prot_Q7Z6Z7 | cytosol | - | HUWE1 | -
draw_prot_Q7Z7E8 | 46.1265 prot_pool -> prot_Q7Z7E8 | cytosol | - | UBE2Q1 | -
draw_prot_Q7Z7M8 | 43.3958 prot_pool -> prot_Q7Z7M8 | cytosol | - | B3GNT8 | -
draw_prot_Q7Z7M9 | 106.265 prot_pool -> prot_Q7Z7M9 | cytosol | - | GALNT5 | -
draw_prot_Q86SF2 | 75.3883 prot_pool -> prot_Q86SF2 | cytosol | - | GALNT7 | -
draw_prot_Q86SG6 | 74.8058 prot_pool -> prot_Q86SG6 | cytosol | - | NEK8 | -
draw_prot_Q86SK9 | 37.6101 prot_pool -> prot_Q86SK9 | cytosol | - | SCD5 | -
draw_prot_Q86SQ9 | 38.6572 prot_pool -> prot_Q86SQ9 | cytosol | - | DHDDS | -
draw_prot_Q86SR1 | 68.9913 prot_pool -> prot_Q86SR1 | cytosol | - | GALNT10 | -
draw_prot_Q86T03 | 29.4695 prot_pool -> prot_Q86T03 | cytosol | - | PIP4P1 | -
draw_prot_Q86T82 | 110.169 prot_pool -> prot_Q86T82 | cytosol | - | USP37 | -
draw_prot_Q86T96 | 68.2533 prot_pool -> prot_Q86T96 | cytosol | - | RNF180 | -
draw_prot_Q86TM6 | 67.6846 prot_pool -> prot_Q86TM6 | cytosol | - | SYVN1 | -
draw_prot_Q86TP1 | 50.1993 prot_pool -> prot_Q86TP1 | cytosol | - | PRUNE1 | -
draw_prot_Q86TX2 | 46.277 prot_pool -> prot_Q86TX2 | cytosol | - | ACOT1 | -
draw_prot_Q86U10 | 60.8826 prot_pool -> prot_Q86U10 | cytosol | - | ASPG | -
draw_prot_Q86U44 | 64.4735 prot_pool -> prot_Q86U44 | cytosol | - | METTL3 | -
draw_prot_Q86UD3 | 28.5037 prot_pool -> prot_Q86UD3 | cytosol | - | MARCHF3 | -
draw_prot_Q86UE8 | 87.6602 prot_pool -> prot_Q86UE8 | cytosol | - | TLK2 | -
draw_prot_Q86UL3 | 52.0706 prot_pool -> prot_Q86UL3 | cytosol | - | GPAT4 | -
draw_prot_Q86UV5 | 119.031 prot_pool -> prot_Q86UV5 | cytosol | - | USP48 | -
draw_prot_Q86UX6 | 54.9941 prot_pool -> prot_Q86UX6 | cytosol | - | STK32C | -
draw_prot_Q86UY6 | 27.1936 prot_pool -> prot_Q86UY6 | cytosol | - | NAA40 | -
draw_prot_Q86UY8 | 63.4192 prot_pool -> prot_Q86UY8 | cytosol | - | NT5DC3 | -
draw_prot_Q86V21 | 75.1434 prot_pool -> prot_Q86V21 | cytosol | - | AACS | -
draw_prot_Q86V86 | 35.8909 prot_pool -> prot_Q86V86 | cytosol | - | PIM3 | -
draw_prot_Q86V88 | 20.1087 prot_pool -> prot_Q86V88 | cytosol | - | MDP1 | -
draw_prot_Q86VD9 | 63.4708 prot_pool -> prot_Q86VD9 | cytosol | - | PIGZ | -
draw_prot_Q86VE3 | 55.8325 prot_pool -> prot_Q86VE3 | cytosol | - | SATL1 | -
draw_prot_Q86VF5 | 38.7297 prot_pool -> prot_Q86VF5 | cytosol | - | MOGAT3 | -
draw_prot_Q86VQ6 | 70.6821 prot_pool -> prot_Q86VQ6 | cytosol | - | TXNRD3 | -
draw_prot_Q86VU5 | 28.8085 prot_pool -> prot_Q86VU5 | cytosol | - | COMTD1 | -
draw_prot_Q86VZ5 | 49.2072 prot_pool -> prot_Q86VZ5 | cytosol | - | SGMS1 | -
draw_prot_Q86W10 | 59.0855 prot_pool -> prot_Q86W10 | cytosol | - | CYP4Z1 | -
draw_prot_Q86W50 | 63.6204 prot_pool -> prot_Q86W50 | cytosol | - | METTL16 | -
draw_prot_Q86WK7 | 55.2493 prot_pool -> prot_Q86WK7 | cytosol | - | AMIGO3 | -
draw_prot_Q86WU2 | 54.8701 prot_pool -> prot_Q86WU2 | cytosol | - | LDHD | -
draw_prot_Q86X52 | 91.7836 prot_pool -> prot_Q86X52 | cytosol | - | CHSY1 | -
draw_prot_Q86X55 | 65.8531 prot_pool -> prot_Q86X55 | cytosol | - | CARM1 | -
draw_prot_Q86XA0 | 21.4688 prot_pool -> prot_Q86XA0 | cytosol | - | METTL23 | -
draw_prot_Q86XE5 | 35.2483 prot_pool -> prot_Q86XE5 | cytosol | - | HOGA1 | -
draw_prot_Q86XF0 | 21.6198 prot_pool -> prot_Q86XF0 | cytosol | - | DHFR2 | -
draw_prot_Q86XI6 | 32.6948 prot_pool -> prot_Q86XI6 | cytosol | - | PPP1R3B | -
draw_prot_Q86XP0 | 91.9516 prot_pool -> prot_Q86XP0 | cytosol | - | PLA2G4D | -
draw_prot_Q86XP1 | 134.864 prot_pool -> prot_Q86XP1 | cytosol | - | DGKH | -
draw_prot_Q86XS8 | 46.4046 prot_pool -> prot_Q86XS8 | cytosol | - | RNF130 | -
draw_prot_Q86Y07 | 58.1398 prot_pool -> prot_Q86Y07 | cytosol | - | VRK2 | -
draw_prot_Q86Y13 | 138.603 prot_pool -> prot_Q86Y13 | cytosol | - | DZIP3 | -
draw_prot_Q86Y38 | 107.568 prot_pool -> prot_Q86Y38 | cytosol | - | XYLT1 | -
draw_prot_Q86Y39 | 14.8519 prot_pool -> prot_Q86Y39 | cytosol | - | NDUFA11 | -
draw_prot_Q86Y79 | 22.9367 prot_pool -> prot_Q86Y79 | cytosol | - | PTRH1 | -
draw_prot_Q86Y97 | 52.1128 prot_pool -> prot_Q86Y97 | cytosol | - | KMT5C | -
draw_prot_Q86YH6 | 44.1283 prot_pool -> prot_Q86YH6 | cytosol | - | PDSS2 | -
draw_prot_Q86YJ5 | 37.7723 prot_pool -> prot_Q86YJ5 | cytosol | - | MARCHF9 | -
draw_prot_Q86YN1 | 27.0304 prot_pool -> prot_Q86YN1 | cytosol | - | DOLPP1 | -
draw_prot_Q86YT6 | 110.135 prot_pool -> prot_Q86YT6 | cytosol | - | MIB1 | -
draw_prot_Q86YV5 | 149.623 prot_pool -> prot_Q86YV5 | cytosol | - | PRAG1 | -
draw_prot_Q86YV6 | 44.5074 prot_pool -> prot_Q86YV6 | cytosol | - | MYLK4 | -
draw_prot_Q86YW0 | 70.4105 prot_pool -> prot_Q86YW0 | cytosol | - | PLCZ1 | -
draw_prot_Q86Z02 | 130.842 prot_pool -> prot_Q86Z02 | cytosol | - | HIPK1 | -
draw_prot_Q8IU85 | 42.9134 prot_pool -> prot_Q8IU85 | cytosol | - | CAMK1D | -
draw_prot_Q8IU89 | 46.3155 prot_pool -> prot_Q8IU89 | cytosol | - | CERS3 | -
draw_prot_Q8IUC1 | 17.0853 prot_pool -> prot_Q8IUC1 | cytosol | - | KRTAP11-1 | -
draw_prot_Q8IUC8 | 64.05 prot_pool -> prot_Q8IUC8 | cytosol | - | GALNT13 | -
draw_prot_Q8IUH4 | 70.86 prot_pool -> prot_Q8IUH4 | cytosol | - | ZDHHC13 | -
draw_prot_Q8IUH5 | 72.6391 prot_pool -> prot_Q8IUH5 | cytosol | - | ZDHHC17 | -
draw_prot_Q8IUQ4 | 31.1226 prot_pool -> prot_Q8IUQ4 | cytosol | - | SIAH1 | -
draw_prot_Q8IUZ5 | 49.7101 prot_pool -> prot_Q8IUZ5 | cytosol | - | PHYKPL | -
draw_prot_Q8IV08 | 54.7049 prot_pool -> prot_Q8IV08 | cytosol | - | PLD3 | -
draw_prot_Q8IV16 | 19.8058 prot_pool -> prot_Q8IV16 | cytosol | - | GPIHBP1 | -
draw_prot_Q8IV63 | 52.8808 prot_pool -> prot_Q8IV63 | cytosol | - | VRK3 | -
draw_prot_Q8IVF5 | 190.101 prot_pool -> prot_Q8IVF5 | cytosol | - | TIAM2 | -
draw_prot_Q8IVH4 | 46.5379 prot_pool -> prot_Q8IVH4 | cytosol | - | ENSG00000151611 | -
draw_prot_Q8IVH8 | 101.315 prot_pool -> prot_Q8IVH8 | cytosol | - | MAP4K3 | -
draw_prot_Q8IVQ6 | 31.3849 prot_pool -> prot_Q8IVQ6 | cytosol | - | ZDHHC21 | -
draw_prot_Q8IVS2 | 42.9612 prot_pool -> prot_Q8IVS2 | cytosol | - | MCAT | -
draw_prot_Q8IVS8 | 55.2524 prot_pool -> prot_Q8IVS8 | cytosol | - | GLYCTK | -
draw_prot_Q8IVW4 | 67.513 prot_pool -> prot_Q8IVW4 | cytosol | - | CDKL3 | -
draw_prot_Q8IW41 | 54.22 prot_pool -> prot_Q8IW41 | cytosol | - | MAPKAPK5 | -
draw_prot_Q8IWQ3 | 81.6328 prot_pool -> prot_Q8IWQ3 | cytosol | - | BRSK2 | -
draw_prot_Q8IWU2 | 164.899 prot_pool -> prot_Q8IWU2 | cytosol | - | LMTK2 | -
draw_prot_Q8IWU9 | 56.0561 prot_pool -> prot_Q8IWU9 | cytosol | - | TPH2 | -
draw_prot_Q8IWV7 | 200.209 prot_pool -> prot_Q8IWV7 | cytosol | - | UBR1 | -
draw_prot_Q8IWV8 | 200.536 prot_pool -> prot_Q8IWV8 | cytosol | - | UBR2 | -
draw_prot_Q8IWW8 | 50.3076 prot_pool -> prot_Q8IWW8 | cytosol | - | ADHFE1 | -
draw_prot_Q8IWX5 | 44.7403 prot_pool -> prot_Q8IWX5 | cytosol | - | SGPP2 | -
draw_prot_Q8IX04 | 52.2635 prot_pool -> prot_Q8IX04 | cytosol | - | UEVLD | -
draw_prot_Q8IXJ6 | 43.1818 prot_pool -> prot_Q8IXJ6 | cytosol | - | SIRT2 | -
draw_prot_Q8IXK2 | 66.9378 prot_pool -> prot_Q8IXK2 | cytosol | - | GALNT12 | -
draw_prot_Q8IXQ6 | 96.3422 prot_pool -> prot_Q8IXQ6 | cytosol | - | PARP9 | -
draw_prot_Q8IXQ9 | 29.4605 prot_pool -> prot_Q8IXQ9 | cytosol | - | ETFBKMT | -
draw_prot_Q8IXW5 | 69.508 prot_pool -> prot_Q8IXW5 | cytosol | - | RPAP2 | -
draw_prot_Q8IXY8 | 35.2277 prot_pool -> prot_Q8IXY8 | cytosol | - | PPIL6 | -
draw_prot_Q8IY17 | 149.994 prot_pool -> prot_Q8IY17 | cytosol | - | PNPLA6 | -
draw_prot_Q8IY26 | 32.1936 prot_pool -> prot_Q8IY26 | cytosol | - | PLPP6 | -
draw_prot_Q8IY81 | 96.5575 prot_pool -> prot_Q8IY81 | cytosol | - | FTSJ3 | -
draw_prot_Q8IYK4 | 72.9237 prot_pool -> prot_Q8IYK4 | cytosol | - | COLGALT2 | -
draw_prot_Q8IYP9 | 45.9826 prot_pool -> prot_Q8IYP9 | cytosol | - | ZDHHC23 | -
draw_prot_Q8IYT2 | 88.1188 prot_pool -> prot_Q8IYT2 | cytosol | - | CMTR2 | -
draw_prot_Q8IYT8 | 112.694 prot_pool -> prot_Q8IYT8 | cytosol | - | ULK2 | -
draw_prot_Q8IYU2 | 102.341 prot_pool -> prot_Q8IYU2 | cytosol | - | HACE1 | -
draw_prot_Q8IZ52 | 85.4668 prot_pool -> prot_Q8IZ52 | cytosol | - | CHPF | -
draw_prot_Q8IZD2 | 204.963 prot_pool -> prot_Q8IZD2 | cytosol | - | KMT2E | -
draw_prot_Q8IZL9 | 38.6945 prot_pool -> prot_Q8IZL9 | cytosol | - | CDK20 | -
draw_prot_Q8IZN3 | 53.3881 prot_pool -> prot_Q8IZN3 | cytosol | - | ZDHHC14 | -
draw_prot_Q8IZP7 | 54.8431 prot_pool -> prot_Q8IZP7 | cytosol | - | HS6ST3 | -
draw_prot_Q8IZT8 | 40.4077 prot_pool -> prot_Q8IZT8 | cytosol | - | HS3ST5 | -
draw_prot_Q8IZV5 | 38.087 prot_pool -> prot_Q8IZV5 | cytosol | - | RDH10 | -
draw_prot_Q8N0V5 | 45.8729 prot_pool -> prot_Q8N0V5 | cytosol | - | GCNT2 | -
draw_prot_Q8N0W3 | 117.622 prot_pool -> prot_Q8N0W3 | cytosol | - | FCSK | -
draw_prot_Q8N0X4 | 37.3591 prot_pool -> prot_Q8N0X4 | cytosol | - | CLYBL | -
draw_prot_Q8N0Y7 | 28.7766 prot_pool -> prot_Q8N0Y7 | cytosol | - | PGAM4 | -
draw_prot_Q8N118 | 58.8748 prot_pool -> prot_Q8N118 | cytosol | - | CYP4X1 | -
draw_prot_Q8N142 | 50.2078 prot_pool -> prot_Q8N142 | cytosol | - | ADSS1 | -
draw_prot_Q8N159 | 58.1562 prot_pool -> prot_Q8N159 | cytosol | - | NAGS | -
draw_prot_Q8N1F7 | 93.4875 prot_pool -> prot_Q8N1F7 | cytosol | - | NUP93 | -
draw_prot_Q8N1G2 | 95.3199 prot_pool -> prot_Q8N1G2 | cytosol | - | CMTR1 | -
draw_prot_Q8N1Q1 | 29.4429 prot_pool -> prot_Q8N1Q1 | cytosol | - | CA13 | -
draw_prot_Q8N2A8 | 28.2724 prot_pool -> prot_Q8N2A8 | cytosol | - | PLD6 | -
draw_prot_Q8N2K0 | 45.0964 prot_pool -> prot_Q8N2K0 | cytosol | - | ABHD12 | -
draw_prot_Q8N2K1 | 28.898 prot_pool -> prot_Q8N2K1 | cytosol | - | UBE2J2 | -
draw_prot_Q8N335 | 38.4183 prot_pool -> prot_Q8N335 | cytosol | - | GPD1L | -
draw_prot_Q8N3A8 | 95.8701 prot_pool -> prot_Q8N3A8 | cytosol | - | PARP8 | -
draw_prot_Q8N3E9 | 89.2578 prot_pool -> prot_Q8N3E9 | cytosol | - | PLCD3 | -
draw_prot_Q8N3J2 | 54.0406 prot_pool -> prot_Q8N3J2 | cytosol | - | METTL4 | -
draw_prot_Q8N3J5 | 40.9971 prot_pool -> prot_Q8N3J5 | cytosol | - | PPM1K | -
draw_prot_Q8N3T1 | 73.063 prot_pool -> prot_Q8N3T1 | cytosol | - | GALNT15 | -
draw_prot_Q8N3Y7 | 34.0949 prot_pool -> prot_Q8N3Y7 | cytosol | - | SDR16C5 | -
draw_prot_Q8N428 | 63.0737 prot_pool -> prot_Q8N428 | cytosol | - | GALNT16 | -
draw_prot_Q8N4A0 | 66.6652 prot_pool -> prot_Q8N4A0 | cytosol | - | GALNT4 | -
draw_prot_Q8N4C8 | 149.821 prot_pool -> prot_Q8N4C8 | cytosol | - | MINK1 | -
draw_prot_Q8N4E7 | 27.5381 prot_pool -> prot_Q8N4E7 | cytosol | - | FTMT | -
draw_prot_Q8N4L2 | 28.0809 prot_pool -> prot_Q8N4L2 | cytosol | - | PIP4P2 | -
draw_prot_Q8N4Q0 | 40.14 prot_pool -> prot_Q8N4Q0 | cytosol | - | PTGR3 | -
draw_prot_Q8N4T0 | 51.0074 prot_pool -> prot_Q8N4T0 | cytosol | - | CPA6 | -
draw_prot_Q8N4T8 | 25.3011 prot_pool -> prot_Q8N4T8 | cytosol | - | CBR4 | -
draw_prot_Q8N568 | 83.605 prot_pool -> prot_Q8N568 | cytosol | - | DCLK2 | -
draw_prot_Q8N5B7 | 45.7517 prot_pool -> prot_Q8N5B7 | cytosol | - | CERS5 | -
draw_prot_Q8N5D6 | 40.1269 prot_pool -> prot_Q8N5D6 | cytosol | - | GBGT1 | -
draw_prot_Q8N5S9 | 55.735 prot_pool -> prot_Q8N5S9 | cytosol | - | CAMKK1 | -
draw_prot_Q8N5Y8 | 36.3825 prot_pool -> prot_Q8N5Y8 | cytosol | - | PARP16 | -
draw_prot_Q8N5Z0 | 47.3513 prot_pool -> prot_Q8N5Z0 | cytosol | - | AADAT | -
draw_prot_Q8N6D2 | 27.4017 prot_pool -> prot_Q8N6D2 | cytosol | - | RNF182 | -
draw_prot_Q8N6G5 | 62.5715 prot_pool -> prot_Q8N6G5 | cytosol | - | CSGALNACT2 | -
draw_prot_Q8N6M5 | 45.7498 prot_pool -> prot_Q8N6M5 | cytosol | - | ALLC | -
draw_prot_Q8N6R0 | 78.7673 prot_pool -> prot_Q8N6R0 | cytosol | - | METTL13 | -
draw_prot_Q8N6T7 | 39.1187 prot_pool -> prot_Q8N6T7 | cytosol | - | SIRT6 | -
draw_prot_Q8N752 | 39.0854 prot_pool -> prot_Q8N752 | cytosol | - | CSNK1A1L | -
draw_prot_Q8N7E2 | 48.7845 prot_pool -> prot_Q8N7E2 | cytosol | - | CBLL2 | -
draw_prot_Q8N806 | 47.9983 prot_pool -> prot_Q8N806 | cytosol | - | UBR7 | -
draw_prot_Q8N8M0 | 40.521 prot_pool -> prot_Q8N8M0 | cytosol | - | NAT16 | -
draw_prot_Q8N8N0 | 22.3571 prot_pool -> prot_Q8N8N0 | cytosol | - | RNF152 | -
draw_prot_Q8N8Y2 | 40.4258 prot_pool -> prot_Q8N8Y2 | cytosol | - | ATP6V0D2 | -
draw_prot_Q8N961 | 113.656 prot_pool -> prot_Q8N961 | cytosol | - | ABTB2 | -
draw_prot_Q8N966 | 29.0994 prot_pool -> prot_Q8N966 | cytosol | - | ZDHHC22 | -
draw_prot_Q8N9F0 | 32.8371 prot_pool -> prot_Q8N9F0 | cytosol | - | ASPNAT | -
draw_prot_Q8N9L9 | 46.3262 prot_pool -> prot_Q8N9L9 | cytosol | - | ACOT4 | -
draw_prot_Q8NA82 | 90.5103 prot_pool -> prot_Q8NA82 | cytosol | - | MARCHF10 | -
draw_prot_Q8NB14 | 116.545 prot_pool -> prot_Q8NB14 | cytosol | - | USP38 | -
draw_prot_Q8NB16 | 54.4785 prot_pool -> prot_Q8NB16 | cytosol | - | MLKL | -
draw_prot_Q8NB49 | 129.476 prot_pool -> prot_Q8NB49 | cytosol | - | ATP11C | -
draw_prot_Q8NBE8 | 63.9224 prot_pool -> prot_Q8NBE8 | cytosol | - | ENSG00000213160 | -
draw_prot_Q8NBJ5 | 71.6357 prot_pool -> prot_Q8NBJ5 | cytosol | - | COLGALT1 | -
draw_prot_Q8NBL1 | 46.1887 prot_pool -> prot_Q8NBL1 | cytosol | - | POGLUT1 | -
draw_prot_Q8NBM4 | 38.9633 prot_pool -> prot_Q8NBM4 | cytosol | - | UBAC2 | -
draw_prot_Q8NBN7 | 35.9319 prot_pool -> prot_Q8NBN7 | cytosol | - | RDH13 | -
draw_prot_Q8NBQ5 | 32.9354 prot_pool -> prot_Q8NBQ5 | cytosol | - | HSD17B11 | -
draw_prot_Q8NBV4 | 29.4476 prot_pool -> prot_Q8NBV4 | cytosol | - | PLPP7 | -
draw_prot_Q8NBX0 | 47.1509 prot_pool -> prot_Q8NBX0 | cytosol | - | SCCPDH | -
draw_prot_Q8NBZ7 | 47.5763 prot_pool -> prot_Q8NBZ7 | cytosol | - | UXS1 | -
draw_prot_Q8NC42 | 43.1643 prot_pool -> prot_Q8NC42 | cytosol | - | RNF149 | -
draw_prot_Q8NCC3 | 46.6573 prot_pool -> prot_Q8NCC3 | cytosol | - | PLA2G15 | -
draw_prot_Q8NCE2 | 72.2028 prot_pool -> prot_Q8NCE2 | cytosol | - | MTMR14 | -
draw_prot_Q8NCG5 | 45.1334 prot_pool -> prot_Q8NCG5 | cytosol | - | CHST4 | -
draw_prot_Q8NCG7 | 73.7317 prot_pool -> prot_Q8NCG7 | cytosol | - | DAGLB | -
draw_prot_Q8NCH0 | 42.9969 prot_pool -> prot_Q8NCH0 | cytosol | - | CHST14 | -
draw_prot_Q8NCJ5 | 49.6935 prot_pool -> prot_Q8NCJ5 | cytosol | - | SPRYD3 | -
draw_prot_Q8NCL4 | 71.1579 prot_pool -> prot_Q8NCL4 | cytosol | - | GALNT6 | -
draw_prot_Q8NCN5 | 99.3636 prot_pool -> prot_Q8NCN5 | cytosol | - | PDPR | -
draw_prot_Q8NCR0 | 56.7031 prot_pool -> prot_Q8NCR0 | cytosol | - | B3GALNT2 | -
draw_prot_Q8NCW6 | 68.9183 prot_pool -> prot_Q8NCW6 | cytosol | - | GALNT11 | -
draw_prot_Q8ND25 | 23.7825 prot_pool -> prot_Q8ND25 | cytosol | - | ZNRF1 | -
draw_prot_Q8NDV1 | 35.3945 prot_pool -> prot_Q8NDV1 | cytosol | - | ST6GALNAC3 | -
draw_prot_Q8NE18 | 81.0387 prot_pool -> prot_Q8NE18 | cytosol | - | NSUN7 | -
draw_prot_Q8NE62 | 65.358 prot_pool -> prot_Q8NE62 | cytosol | - | CHDH | -
draw_prot_Q8NEB5 | 29.4841 prot_pool -> prot_Q8NEB5 | cytosol | - | PLPP5 | -
draw_prot_Q8NEB9 | 101.549 prot_pool -> prot_Q8NEB9 | cytosol | - | PIK3C3 | -
draw_prot_Q8NEG5 | 72.7313 prot_pool -> prot_Q8NEG5 | cytosol | - | ZSWIM2 | -
draw_prot_Q8NEJ0 | 21.0664 prot_pool -> prot_Q8NEJ0 | cytosol | - | DUSP18 | -
draw_prot_Q8NER5 | 54.8704 prot_pool -> prot_Q8NER5 | cytosol | - | ACVR1C | -
draw_prot_Q8NET6 | 38.9199 prot_pool -> prot_Q8NET6 | cytosol | - | CHST13 | -
draw_prot_Q8NEV4 | 186.206 prot_pool -> prot_Q8NEV4 | cytosol | - | MYO3A | -
draw_prot_Q8NEX9 | 35.2625 prot_pool -> prot_Q8NEX9 | cytosol | - | SDR9C7 | -
draw_prot_Q8NEY4 | 48.7582 prot_pool -> prot_Q8NEY4 | cytosol | - | ATP6V1C2 | -
draw_prot_Q8NEZ4 | 541.367 prot_pool -> prot_Q8NEZ4 | cytosol | - | KMT2C | -
draw_prot_Q8NF37 | 59.151 prot_pool -> prot_Q8NF37 | cytosol | - | LPCAT1 | -
draw_prot_Q8NFA0 | 181.654 prot_pool -> prot_Q8NFA0 | cytosol | - | USP32 | -
draw_prot_Q8NFF5 | 65.265 prot_pool -> prot_Q8NFF5 | cytosol | - | FLAD1 | -
draw_prot_Q8NFH3 | 42.1504 prot_pool -> prot_Q8NFH3 | cytosol | - | NUP43 | -
draw_prot_Q8NFH4 | 36.7072 prot_pool -> prot_Q8NFH4 | cytosol | - | NUP37 | -
draw_prot_Q8NFH5 | 34.7737 prot_pool -> prot_Q8NFH5 | cytosol | - | NUP35 | -
draw_prot_Q8NFI3 | 83.9861 prot_pool -> prot_Q8NFI3 | cytosol | - | ENGASE | -
draw_prot_Q8NFL0 | 45.9868 prot_pool -> prot_Q8NFL0 | cytosol | - | B3GNT7 | -
draw_prot_Q8NFM4 | 119.793 prot_pool -> prot_Q8NFM4 | cytosol | - | ADCY4 | -
draw_prot_Q8NFP7 | 18.4997 prot_pool -> prot_Q8NFP7 | cytosol | - | NUDT10 | -
draw_prot_Q8NFU5 | 47.2212 prot_pool -> prot_Q8NFU5 | cytosol | - | IPMK | -
draw_prot_Q8NFW8 | 48.3788 prot_pool -> prot_Q8NFW8 | cytosol | - | CMAS | -
draw_prot_Q8NG27 | 71.0021 prot_pool -> prot_Q8NG27 | cytosol | - | PJA1 | -
draw_prot_Q8NG66 | 74.1916 prot_pool -> prot_Q8NG66 | cytosol | - | NEK11 | -
draw_prot_Q8NG68 | 43.2118 prot_pool -> prot_Q8NG68 | cytosol | - | TTL | -
draw_prot_Q8NHG8 | 24.1147 prot_pool -> prot_Q8NHG8 | cytosol | - | ZNRF2 | -
draw_prot_Q8NHS2 | 47.3045 prot_pool -> prot_Q8NHS2 | cytosol | - | GOT1L1 | -
draw_prot_Q8NHU3 | 42.2797 prot_pool -> prot_Q8NHU3 | cytosol | - | SGMS2 | -
draw_prot_Q8NHY0 | 63.2574 prot_pool -> prot_Q8NHY0 | cytosol | - | B4GALNT2 | -
draw_prot_Q8NHY2 | 80.4736 prot_pool -> prot_Q8NHY2 | cytosol | - | COP1 | -
draw_prot_Q8TAS1 | 46.5459 prot_pool -> prot_Q8TAS1 | cytosol | - | UHMK1 | -
draw_prot_Q8TB92 | 39.5139 prot_pool -> prot_Q8TB92 | cytosol | - | HMGCLL1 | -
draw_prot_Q8TBC4 | 51.8519 prot_pool -> prot_Q8TBC4 | cytosol | - | UBA3 | -
draw_prot_Q8TBE9 | 27.8128 prot_pool -> prot_Q8TBE9 | cytosol | - | NANP | -
draw_prot_Q8TBF5 | 28.7883 prot_pool -> prot_Q8TBF5 | cytosol | - | PIGX | -
draw_prot_Q8TBG4 | 55.6702 prot_pool -> prot_Q8TBG4 | cytosol | - | ETNPPL | -
draw_prot_Q8TBK2 | 53.1883 prot_pool -> prot_Q8TBK2 | cytosol | - | SETD6 | -
draw_prot_Q8TBX8 | 47.2994 prot_pool -> prot_Q8TBX8 | cytosol | - | PIP4K2C | -
draw_prot_Q8TBZ6 | 39.7183 prot_pool -> prot_Q8TBZ6 | cytosol | - | TRMT10A | -
draw_prot_Q8TC12 | 35.3859 prot_pool -> prot_Q8TC12 | cytosol | - | RDH11 | -
draw_prot_Q8TC41 | 59.3716 prot_pool -> prot_Q8TC41 | cytosol | - | RNF217 | -
draw_prot_Q8TCB7 | 33.2507 prot_pool -> prot_Q8TCB7 | cytosol | - | METTL6 | -
draw_prot_Q8TCD5 | 23.3826 prot_pool -> prot_Q8TCD5 | cytosol | - | NT5C | -
draw_prot_Q8TCD6 | 27.7686 prot_pool -> prot_Q8TCD6 | cytosol | - | PHOSPHO2 | -
draw_prot_Q8TCG2 | 54.7437 prot_pool -> prot_Q8TCG2 | cytosol | - | PI4K2B | -
draw_prot_Q8TCG5 | 90.9883 prot_pool -> prot_Q8TCG5 | cytosol | - | CPT1C | -
draw_prot_Q8TCJ2 | 93.6733 prot_pool -> prot_Q8TCJ2 | cytosol | - | STT3B | -
draw_prot_Q8TCQ1 | 32.3079 prot_pool -> prot_Q8TCQ1 | cytosol | - | MARCHF1 | -
draw_prot_Q8TCT0 | 59.9769 prot_pool -> prot_Q8TCT0 | cytosol | - | CERK | -
draw_prot_Q8TCT1 | 29.7127 prot_pool -> prot_Q8TCT1 | cytosol | - | PHOSPHO1 | -
draw_prot_Q8TD08 | 59.832 prot_pool -> prot_Q8TD08 | cytosol | - | MAPK15 | -
draw_prot_Q8TD19 | 107.167 prot_pool -> prot_Q8TD19 | cytosol | - | NEK9 | -
draw_prot_Q8TD30 | 57.9031 prot_pool -> prot_Q8TD30 | cytosol | - | GPT2 | -
draw_prot_Q8TDC3 | 85.0864 prot_pool -> prot_Q8TDC3 | cytosol | - | BRSK1 | -
draw_prot_Q8TDN7 | 31.0952 prot_pool -> prot_Q8TDN7 | cytosol | - | ACER1 | -
draw_prot_Q8TDQ7 | 31.0843 prot_pool -> prot_Q8TDQ7 | cytosol | - | GNPDA2 | -
draw_prot_Q8TDR2 | 58.051 prot_pool -> prot_Q8TDR2 | cytosol | - | STK35 | -
draw_prot_Q8TDX5 | 38.0349 prot_pool -> prot_Q8TDX5 | cytosol | - | ACMSD | -
draw_prot_Q8TDX6 | 61.2937 prot_pool -> prot_Q8TDX6 | cytosol | - | CSGALNACT1 | -
draw_prot_Q8TDX7 | 34.5507 prot_pool -> prot_Q8TDX7 | cytosol | - | NEK7 | -
draw_prot_Q8TE04 | 64.3388 prot_pool -> prot_Q8TE04 | cytosol | - | PANK1 | -
draw_prot_Q8TE77 | 72.9951 prot_pool -> prot_Q8TE77 | cytosol | - | SSH3 | -
draw_prot_Q8TE99 | 55.2394 prot_pool -> prot_Q8TE99 | cytosol | - | PXYLP1 | -
draw_prot_Q8TEA1 | 51.7698 prot_pool -> prot_Q8TEA1 | cytosol | - | NSUN6 | -
draw_prot_Q8TEB7 | 46.5203 prot_pool -> prot_Q8TEB7 | cytosol | - | RNF128 | -
draw_prot_Q8TEC5 | 79.3193 prot_pool -> prot_Q8TEC5 | cytosol | - | SH3RF2 | -
draw_prot_Q8TED1 | 23.8807 prot_pool -> prot_Q8TED1 | cytosol | - | GPX8 | -
draw_prot_Q8TEJ3 | 92.7759 prot_pool -> prot_Q8TEJ3 | cytosol | - | SH3RF3 | -
draw_prot_Q8TEK3 | 184.852 prot_pool -> prot_Q8TEK3 | cytosol | - | DOT1L | -
draw_prot_Q8TEM1 | 205.11 prot_pool -> prot_Q8TEM1 | cytosol | - | NUP210 | -
draw_prot_Q8TEQ8 | 118.698 prot_pool -> prot_Q8TEQ8 | cytosol | - | PIGO | -
draw_prot_Q8TET4 | 104.333 prot_pool -> prot_Q8TET4 | cytosol | - | GANC | -
draw_prot_Q8TEY7 | 106.726 prot_pool -> prot_Q8TEY7 | cytosol | - | USP33 | -
draw_prot_Q8TF08 | 9.0774 prot_pool -> prot_Q8TF08 | cytosol | - | COX7B2 | -
draw_prot_Q8WTQ7 | 62.2109 prot_pool -> prot_Q8WTQ7 | cytosol | - | GRK7 | -
draw_prot_Q8WTR2 | 24.1942 prot_pool -> prot_Q8WTR2 | cytosol | - | DUSP19 | -
draw_prot_Q8WTS1 | 39.0953 prot_pool -> prot_Q8WTS1 | cytosol | - | ABHD5 | -
draw_prot_Q8WTS6 | 40.7203 prot_pool -> prot_Q8WTS6 | cytosol | - | ENSG00000145391 | -
draw_prot_Q8WTX9 | 54.8181 prot_pool -> prot_Q8WTX9 | cytosol | - | ZDHHC1 | -
draw_prot_Q8WU03 | 34.2768 prot_pool -> prot_Q8WU03 | cytosol | - | GLYATL2 | -
draw_prot_Q8WU08 | 46.3687 prot_pool -> prot_Q8WU08 | cytosol | - | STK32A | -
draw_prot_Q8WU17 | 75.9929 prot_pool -> prot_Q8WU17 | cytosol | - | RNF139 | -
draw_prot_Q8WUA2 | 57.2244 prot_pool -> prot_Q8WUA2 | cytosol | - | PPIL4 | -
draw_prot_Q8WUD6 | 45.0966 prot_pool -> prot_Q8WUD6 | cytosol | - | CHPT1 | -
draw_prot_Q8WUK0 | 22.8434 prot_pool -> prot_Q8WUK0 | cytosol | - | PTPMT1 | -
draw_prot_Q8WUM0 | 128.978 prot_pool -> prot_Q8WUM0 | cytosol | - | NUP133 | -
draw_prot_Q8WUS8 | 44.2834 prot_pool -> prot_Q8WUS8 | cytosol | - | SDR42E1 | -
draw_prot_Q8WUY8 | 21.6503 prot_pool -> prot_Q8WUY8 | cytosol | - | NAT14 | -
draw_prot_Q8WVB3 | 53.7894 prot_pool -> prot_Q8WVB3 | cytosol | - | HEXD | -
draw_prot_Q8WVD3 | 28.1923 prot_pool -> prot_Q8WVD3 | cytosol | - | RNF138 | -
draw_prot_Q8WVE0 | 24.5053 prot_pool -> prot_Q8WVE0 | cytosol | - | EEF1AKMT1 | -
draw_prot_Q8WVM0 | 39.5426 prot_pool -> prot_Q8WVM0 | cytosol | - | TFB1M | -
draw_prot_Q8WVN8 | 42.8178 prot_pool -> prot_Q8WVN8 | cytosol | - | UBE2Q2 | -
draw_prot_Q8WVQ1 | 44.8391 prot_pool -> prot_Q8WVQ1 | cytosol | - | CANT1 | -
draw_prot_Q8WVX9 | 59.3561 prot_pool -> prot_Q8WVX9 | cytosol | - | FAR1 | -
draw_prot_Q8WVY7 | 36.8042 prot_pool -> prot_Q8WVY7 | cytosol | - | UBLCP1 | -
draw_prot_Q8WVZ1 | 34.352 prot_pool -> prot_Q8WVZ1 | cytosol | - | ZDHHC19 | -
draw_prot_Q8WVZ7 | 42.2933 prot_pool -> prot_Q8WVZ7 | cytosol | - | RNF133 | -
draw_prot_Q8WW27 | 41.581 prot_pool -> prot_Q8WW27 | cytosol | - | APOBEC4 | -
draw_prot_Q8WWQ2 | 66.5958 prot_pool -> prot_Q8WWQ2 | cytosol | - | HPSE2 | -
draw_prot_Q8WWR8 | 51.5721 prot_pool -> prot_Q8WWR8 | cytosol | - | NEU4 | -
draw_prot_Q8WXB1 | 24.5999 prot_pool -> prot_Q8WXB1 | cytosol | - | METTL21A | -
draw_prot_Q8WXE1 | 85.8373 prot_pool -> prot_Q8WXE1 | cytosol | - | ENSG00000164053 | -
draw_prot_Q8WXI4 | 68.4916 prot_pool -> prot_Q8WXI4 | cytosol | - | ACOT11 | -
draw_prot_Q8WXK4 | 33.9427 prot_pool -> prot_Q8WXK4 | cytosol | - | ASB12 | -
draw_prot_Q8WXQ8 | 49.0354 prot_pool -> prot_Q8WXQ8 | cytosol | - | CPA5 | -
draw_prot_Q8WXR4 | 151.827 prot_pool -> prot_Q8WXR4 | cytosol | - | MYO3B | -
draw_prot_Q8WY54 | 85.0012 prot_pool -> prot_Q8WY54 | cytosol | - | PPM1E | -